Entner-Doudoroff pathway in Klebsiella pneumoniae IS43

Class: Carbohydrate metabolism. Proteins placed by automatic annotation (unreviewed entries).

Member: phosphogluconate dehydratase (EC 4.2.1.12). Genes: edd (W1DG55)
  6-phospho-D-gluconate = 2-dehydro-3-deoxy-6-phospho-D-gluconate + H2O [RHEA:17277]
